Organism: Micromonas commoda
Source: MapMan bin assignment (PLAZA 5.0)

Genes assigned to this bin (1):
- MCO15G263

MapMan bin: RNA biosynthesis > transcriptional regulation > transcription factor (CAMTA)
Identifier: 15.5.26
Parent bin: RNA biosynthesis > transcriptional regulation
